Phosphatidylglycerol biosynthesis in Lichtheimia corymbifera JMRC:FSU:9682

Class: Phospholipid metabolism. Proteins placed by automatic annotation (unreviewed entries).

Sub-pathway: phosphatidylglycerol from CDP-diacylglycerol
Step 1 of 2: CDP-diacylglycerol--glycerol-3-phosphate 1-phosphatidyltransferase (EC 2.7.8.5). Genes: LCOR_01388.1 (A0A068RIV5)
  a CDP-1,2-diacyl-sn-glycerol + sn-glycerol 3-phosphate = a 1,2-diacyl-sn-glycero-3-phospho-(1'-sn-glycero-3'-phosphate) + CMP + H(+) [RHEA:12593]
